FAD biosynthesis in Saccharomonospora amisosensis

Class: Cofactor biosynthesis. Proteins placed by automatic annotation (unreviewed entries).

Sub-pathway: FAD from FMN
Step 1 of 1: FAD synthase (EC 2.7.7.2); riboflavin kinase (EC 2.7.1.26). Genes: FHU38_003188 (A0A7X5URF5)
  FMN + ATP + H(+) = FAD + diphosphate [RHEA:17237]
  riboflavin + ATP = FMN + ADP + H(+) [RHEA:14357]
